levorphanol pharmacodynamics pathway
Rattus rattus, Rat Genome Database Pathway Ontology annotations

The pathway of levorphanol-target interaction and of the biochemical or physiological responses to drug. The drug acts primarily as a mu-receptor agonist, but it can be an agonist or antagonist for several other receptors. Genetic variations can cause differences in the response of the organism to the drug.

Identifier: PW:0002556
Parent terms: is a levorphanol drug pathway
Evidence codes: ISO sequence orthology

Genes annotated directly: ISO from SMPDB (25):
Atp1b4 Atp1b1 Cacnb1 Oprm1 Fxyd2 Atp1a3 Drd1 Grin2a Atp1a1 Pcsk2 Pomc Atp1b3 Slc6a4 Grin1 Chrnb2 Atp1b2 Kcnip2 Grin3a Chrna4 Scn10a Htr1a Cacna1a Adra1a Cacna2d2 Scn1b
